PAK1, PAK2 complex

Organism: Rattus norvegicus

Subunits
Serine/threonine-protein kinase PAK 1 (Pak1, UniProt Q62934), EC 2.7.11.1. Protein kinase involved in intracellular signaling pathways downstream of integrins and receptor-type kinases that plays an important role in cytoskeleton dynamics, in cell adhesion, migration, proliferation, apoptosis, mitosis, and in vesicle-mediated transport processes. Can directly phosphorylate BAD and protects cells against apoptosis. Activated by interaction with CDC42 and RAC1. Functions as GTPase effector that links the Rho-related GTPases CDC42 and RAC1 to the JNK MAP kinase pathway. Phosphorylates and activates MAP2K1, and thereby mediates activation of downstream MAP kinases. Involved in the reorganization of the actin cytoskeleton, actin stress fibers and of focal adhesion complexes. Phosphorylates the tubulin chaperone TBCB and thereby plays a role in the regulation of microtubule biogenesis and organization of the tubulin cytoskeleton. Plays a role in the regulation of insulin secretion in response to elevated glucose levels. Part of a ternary complex that contains PAK1, DVL1 and MUSK that is important for MUSK-dependent regulation of AChR clustering during the formation of the neuromuscular junction (NMJ). Activity is inhibited in cells undergoing apoptosis, potentially due to binding of CDC2L1 and CDC2L2. Phosphorylates MYL9/MLC2. Phosphorylates RAF1 at 'Ser-338' and 'Ser-339' resulting in: activation of RAF1, stimulation of RAF1 translocation to mitochondria, phosphorylation of BAD by RAF1, and RAF1 binding to BCL2. Phosphorylates SNAI1 at 'Ser-246' promoting its transcriptional repressor activity by increasing its accumulation in the nucleus. In podocytes, promotes NR3C2 nuclear localization. Required for atypical chemokine receptor ACKR2-induced phosphorylation of LIMK1 and cofilin (CFL1) and for the up-regulation of ACKR2 from endosomal compartment to cell membrane, increasing its efficiency in chemokine uptake and degradation. In synapses, seems to mediate the regulation of F-actin cluster formation performed by SHANK3, maybe through CFL1 phosphorylation and inactivation. Plays a role in RUFY3-mediated facilitating gastric cancer cells migration and invasion.
Serine/threonine-protein kinase PAK 2 (Pak2, UniProt Q9QYU0), EC 2.7.11.1. Serine/threonine protein kinase that plays a role in a variety of different signaling pathways including cytoskeleton regulation, cell motility, cell cycle progression, apoptosis or proliferation. Acts as downstream effector of the small GTPases CDC42 and RAC1. Activation by the binding of active CDC42 and RAC1 results in a conformational change and a subsequent autophosphorylation on several serine and/or threonine residues. Full-length PAK2 stimulates cell survival and cell growth. Phosphorylates MAPK4 and MAPK6 and activates the downstream target MAPKAPK5, a regulator of F-actin polymerization and cell migration. Phosphorylates JUN and plays an important role in EGF-induced cell proliferation. Phosphorylates many other substrates including histone H4 to promote assembly of H3.3 and H4 into nucleosomes, BAD, ribosomal protein S6, or MBP. Additionally, associates with ARHGEF7 and GIT1 to perform kinase-independent functions such as spindle orientation control during mitosis. On the other hand, apoptotic stimuli such as DNA damage lead to caspase-mediated cleavage of PAK2, generating PAK-2p34, an active p34 fragment that translocates to the nucleus and promotes cellular apoptosis involving the JNK signaling pathway. Caspase-activated PAK2 phosphorylates MKNK1 and reduces cellular translation (By similarity).

Regulation
Caspase-3 activates (+) PAK1, PAK2 complex
PAK1, PAK2 complex activates (+) Mitogen-activated protein kinase kinase kinase 1 with phosphate